Organism: Mus musculus (translated from human by orthology)

Regulation collected from pathway and interaction resources:
Cdk1 (Cyclin-dependent kinase 1) inhibits [this gene product] [HPRD, PhosphoSite, REACH, RLIMS-P, SIGNOR, Sparser, iPTMnet, phosphoELM; PMID 23921553, 24109598, 24241204, 26832443, 30823600, 33280275]
Aurka (Aurora kinase A) acts on [this gene product] [PhosphoSite, RLIMS-P, Sparser, iPTMnet; PMID 23097092, 23921553, 26832443, 31101817, 33869212]
Gpsm2 (G protein-signaling modulator 2) acts on [this gene product] [HINT, HPRD, IntAct, Lit-BM-17, REACH, SPIKE; PMID 11781568, 15537540, 31101817, 22252550, 17145710]
Epb41 (Protein 4.1) activates [this gene product] [HINT, HPRD, Lit-BM-17, SIGNOR; PMID 10189366, 35271311, 23870127]
Abl1 (Tyrosine-protein kinase ABL1) acts on [this gene product] [PhosphoSite, REACH, RLIMS-P, Sparser, iPTMnet; PMID 22252550, 25202877]
Casp3 (Caspase-3) inhibits (majority of sources) or activates [this gene product] [SPIKE, Wang; PMID 17401638, 9463409]
Casp6 (Caspase-6) inhibits (majority of sources) or activates [this gene product] [SPIKE, Wang; PMID 17401638, 9463409]
Atm (Serine-protein kinase ATM) acts on [this gene product] [SPIKE; PMID 17525332]
Atr acts on [this gene product] [SPIKE; PMID 18077418]
Pim1 (Serine/threonine-protein kinase pim-1) acts on [this gene product] [HPRD, PhosphoPoint; PMID 12111331]
Plk1 (Serine/threonine-protein kinase PLK1) inhibits [this gene product] [SIGNOR; PMID 30456393]
Tbk1 (Serine/threonine-protein kinase TBK1) activates [this gene product] [SIGNOR; PMID 26656453]
Signalling regulators without a cited paper, each acts on [this gene product]: Aurkb, Cdk2 [HPRD, PhosphoSite, iPTMnet, phosphoELM]
Signalling regulators without a cited paper, each activates [this gene product]: Ran [Wang]
Ar (Androgen receptor) regulates transcription of [this gene product] [HTRIdb; PMID 20610535]
E2f4 (Transcription factor E2F4) regulates transcription of [this gene product] [HTRIdb; PMID 17531812]
Phosphorylation at Thr1758 by Cdk2 [HPRD, PhosphoSite, phosphoELM]
Phosphorylation at Thr1793 by Aurka [PhosphoSite]; Aurkb [HPRD, PhosphoSite]
Phosphorylation at Thr1794 by Aurka [PhosphoSite]
Phosphorylation at Ser1883 by Aurka [PhosphoSite]
Phosphorylation at Ser1951 by Aurka [PhosphoSite, RLIMS-P, Sparser; PMID 26832443, 33869212]; Aurkb [HPRD, PhosphoSite, phosphoELM]
Phosphorylation at Ser1973 by Mtor [PhosphoSite]; Aurka [PhosphoSite]
Phosphorylation at Ser1974 by Mtor [PhosphoSite]
Phosphorylation at Thr1982 by Mtor [PhosphoSite]
Phosphorylation at Thr1997 by Cdk1 [PhosphoSite]
Phosphorylation at Ser2029 by Aurka [PhosphoSite, Sparser; PMID 31101817]; Aurkb [HPRD, PhosphoSite]
Phosphorylation at Thr2037 by Cdk1 [HPRD, PhosphoSite, REACH, RLIMS-P, SIGNOR, Sparser, phosphoELM; PMID 23921553, 24109598, 24241204, 26832443, 30823600, 33280275]; Aurkb [HPRD, PhosphoSite, phosphoELM]
Phosphorylation at Thr2084 by Aurka [PhosphoSite]
Phosphorylation at Thr2085 by Cdk1 [HPRD, PhosphoSite, phosphoELM]
Binding partners, no direction known: Brap [HINT, Lit-BM-17; PMID 23707952, 25820252]; Epb41l2 [BioGRID, HINT, HPRD, SPIKE; PMID 12239178, 35271311, 16713569]; Gnai1 [HPRD, IntAct, SPIKE; PMID 15537540, 17145710]; Rae1 [HINT, IntAct; PMID 17172455, 35271311]; Tnks2 [ELM, IntAct, LMPID; PMID 12080061, 22153077]; Yeats4 [BioGRID, HINT, HPRD, Lit-BM-17; PMID 11521196, 10913114, 33961781]

Target: Numa1
Identifier: E9Q7G0
Protein name: Nuclear mitotic apparatus protein 1